DTDP-L-rhamnose biosynthesis in Lactobacillus johnsonii N6.2

Class: Carbohydrate biosynthesis. Proteins placed by automatic annotation (unreviewed entries).

Member: dTDP-4-dehydrorhamnose 3,5-epimerase (EC 5.1.3.13). Genes: T285_05530 (A0A7D9N6P1)
  dTDP-4-dehydro-6-deoxy-alpha-D-glucose = dTDP-4-dehydro-beta-L-rhamnose [RHEA:16969]
Other members. Genes: T285_05525 (A0A7D9N6M4)
